Uap1l2
Organism: Rattus norvegicus (translated from human by orthology)
Evidence: text mining, prediction, high-throughput screens or automatic expansion of pathway diagrams; not curated as such by hand
Identifier: A0A8I6AUT9

Text-mined or predicted regulation:
- E2f4 regulates transcription of Uap1l2 [HTRIdb, PAZAR, DoRothEA confidence D; PMID 17531812]
- Transcription factors without a cited paper, each regulates transcription of Uap1l2: A0A8I5ZMQ8, Egr1, Fos, Foxp1, Hnf4a, Tfap2c [PAZAR, DoRothEA confidence D]; Foxa1 [JASPAR, PAZAR, DoRothEA confidence C]